Organism: Schistosoma bovis. Proteins placed by automatic annotation (unreviewed entries).

Sub-pathway: malonyl-CoA from acetyl-CoA
Step 1 of 1: biotin carboxylase (EC 6.3.4.14); acetyl-CoA carboxylase (EC 6.4.1.2). Genes: DC041_0011910 (A0A430QAV7)
  N(6)-biotinyl-L-lysyl-[protein] + hydrogencarbonate + ATP = N(6)-carboxybiotinyl-L-lysyl-[protein] + ADP + phosphate + H(+) [RHEA:13501]
  hydrogencarbonate + acetyl-CoA + ATP = malonyl-CoA + ADP + phosphate + H(+) [RHEA:11308]

Pathway: malonyl-CoA biosynthesis (lipid metabolism) in Schistosoma bovis.
